Organism: Klebsiella pneumoniae subsp. pneumoniae MGH 78578. Proteins placed by automatic annotation (unreviewed entries).

Member: aldose 1-epimerase (EC 5.1.3.3). Genes: galM (KPN_00770, A6T6I5)
  alpha-D-glucose = beta-D-glucose [RHEA:10264]

Pathway: hexose metabolism (carbohydrate metabolism) in Klebsiella pneumoniae subsp. pneumoniae MGH 78578.
